Ergosterol biosynthesis in Neohortaea acidophila

Class: Steroid metabolism. Proteins placed by automatic annotation (unreviewed entries).

Other members. Genes: BDY17DRAFT_243352 (A0A6A6Q6P4)
